MapMan bin: Cell cycle organisation > organelle division > plastid division > peptidoglycan system > peptidoglycan cross-linking > bifunctional transglycosylase and transpeptidase (PBP)
Species: Selaginella moellendorffii
Database: MapMan bin assignment (PLAZA 5.0)
Identifier: 13.6.1.8.4.1
Parent bin: Cell cycle organisation > organelle division > plastid division > peptidoglycan system > peptidoglycan cross-linking

Genes assigned to this bin (1):
- SMO347G0131
